Pinene, camphor and geraniol degradation - Acidihalobacter ferrooxydans
KEGG pathway afy00907
Organism: Acidihalobacter ferrooxydans (Prokaryotes > Bacteria > other Gammaproteobacteria > Acidihalobacter)
Genes are placed on KEGG's reference pathway by orthology. The organism may not use every step.
Class: Metabolism > Metabolism of terpenoids and polyketides

## Reactions
- 7-Methyl-3-oxo-6-octenoyl-CoA => 5-Methylhex-4-enoyl-CoA. 7-Methyl-3-oxo-6-octenoyl-CoA + CoA <=> 5-Methylhex-4-enoyl-CoA + Acetyl-CoA (R08091, EC 2.3.1.16). Catalysed by acetyl-CoA acyltransferase: BW247_03020.
- 5-Methyl-3-oxo-4-hexenoyl-CoA => 3-Methylcrotonyl-CoA. 5-Methyl-3-oxo-4-hexenoyl-CoA + CoA <=> 3-Methylcrotonyl-CoA + Acetyl-CoA (R08095, EC 2.3.1.16). Catalysed by acetyl-CoA acyltransferase: BW247_03020.
- Links (R)-(+)-Citronellal and Citronellate. (R)-(+)-Citronellal + NAD+ + H2O <=> Citronellate + NADH + H+ (R08087, EC 1.2.1.-). Catalysed by citronellol/citronellal dehydrogenase: BW247_04110.
- Links (S)-(-)-Citronellal and Citronellate. (S)-(-)-Citronellal + NAD+ + H2O <=> Citronellate + NADH + H+ (R08096, EC 1.2.1.-). Catalysed by citronellol/citronellal dehydrogenase: BW247_04110.
- Links beta-Citronellol and (R)-(+)-Citronellal. beta-Citronellol + NAD+ <=> (R)-(+)-Citronellal + NADH + H+ (R10125, EC 1.1.1.-). Catalysed by citronellol/citronellal dehydrogenase: BW247_04110.
- Links (-)-Citronellol and (S)-(-)-Citronellal. (-)-Citronellol + NAD+ <=> (S)-(-)-Citronellal + NADH + H+ (R10126, EC 1.1.1.-). Catalysed by citronellol/citronellal dehydrogenase: BW247_04110.
